UDP-alpha-D-xylose biosynthesis in Crystallibacter crystallopoietes

Class: Nucleotide-sugar biosynthesis. Proteins placed by automatic annotation (unreviewed entries).

Other members. Genes: SAMN04489742_0617 (A0A1H0ZX97)
